# Nucleotide excision repair - Canis lupus familiaris (dog)
KEGG pathway cfa03420
Organism: Canis lupus familiaris (dog) (Eukaryotes > Animals > Mammals > Carnivora)
Derived from the reference map by orthology, which does not show that the pathway is active here.
Class: Genetic Information Processing > Replication and repair

Nucleotide excision repair (NER) is a mechanism to recognize and repair bulky DNA damage caused by compounds, environmental carcinogens, and exposure to UV-light. In humans hereditary defects in the NER pathway are linked to at least three diseases: xeroderma pigmentosum (XP), Cockayne syndrome (CS), and trichothiodystrophy (TTD). The repair of damaged DNA involves at least 30 polypeptides within two different sub-pathways of NER known as transcription-coupled repair (TCR-NER) and global genome repair (GGR-NER). TCR refers to the expedited repair of lesions located in the actively transcribed strand of genes by RNA polymerase II (RNAP II). In GGR-NER the first step of damage recognition involves XPC-hHR23B complex together with XPE complex (in prokaryotes, uvrAB complex). The following steps of GGR-NER and TCR-NER are similar.

Genes:
  CDK7 (608441): cyclin-dependent kinase 7 isoform X1 [K02202; EC 2.7.11.22, 2.7.11.23]
  POLE (486223): DNA polymerase epsilon catalytic subunit A isoform X2 [K02324; EC 2.7.7.7]
  POLE2 (608973): DNA polymerase epsilon subunit 2 isoform X8 [K02325; EC 2.7.7.7]
  POLE3 (612550): DNA polymerase epsilon subunit 3 [K02326; EC 2.7.7.7]
  POLD1 (610047): DNA polymerase delta catalytic subunit isoform X1 [K02327; EC 2.7.7.7]
  POLD2 (482686): DNA polymerase delta subunit 2 isoform X3 [K02328]
  POLR2A (479483): DNA-directed RNA polymerase II subunit RPB1 [K03006; EC 2.7.7.6]
  POLR2L (111090847): DNA-directed RNA polymerases I, II, and III subunit RPABC5 [K03007]
  POLR2J (100686835): DNA-directed RNA polymerase II subunit RPB11-a isoform X1 [K03008]
  POLR2K (100688583): DNA-directed RNA polymerases I, II, and III subunit RPABC4 [K03009]
  119870926: DNA-directed RNA polymerases I, II, and III subunit RPABC4-like [K03009]
  POLR2B (475152): DNA-directed RNA polymerase II subunit RPB2 [K03010; EC 2.7.7.6]
  POLR2C (478109): DNA-directed RNA polymerase II subunit RPB3 [K03011]
  POLR2D (483863): DNA-directed RNA polymerase II subunit RPB4 [K03012]
  POLR2E (611859): DNA-directed RNA polymerases I, II, and III subunit RPABC1 isoform X1 [K03013]
  POLR2F (474512): DNA-directed RNA polymerases I, II, and III subunit RPABC2 isoform X1 [K03014]
  POLR2G (476052): DNA-directed RNA polymerase II subunit RPB7 isoform X2 [K03015]
  POLR2H (478656): DNA-directed RNA polymerases I, II, and III subunit RPABC3 [K03016]
  POLR2I (476476): DNA-directed RNA polymerase II subunit RPB9 [K03017]
  GTF2H1 (476881): general transcription factor IIH subunit 1 [K03141]
  478089: general transcription factor IIH subunit 2 [K03142]
  100685309: LOW QUALITY PROTEIN: general transcription factor IIH subunit 3-like [K03143]
  GTF2H3 (477446): general transcription factor IIH subunit 3 isoform X2 [K03143]
  POLD3 (476806): DNA polymerase delta subunit 3 isoform X3 [K03504]
  611847: DNA polymerase delta subunit 4 isoform X4 [K03505]
  POLE4 (483096): DNA polymerase epsilon subunit 4 isoform X3 [K03506; EC 2.7.7.7]
  RBX1 (474494): E3 ubiquitin-protein ligase RBX1 isoform X2 [K03868; EC 2.3.2.32]
  PCNA (477166): proliferating cell nuclear antigen [K04802]
  CCNH (479156): cyclin-H isoform X1 [K06634]
  RPA1 (100855690): replication protein A 70 kDa DNA-binding subunit [K07466]
  DDB2 (483626): DNA damage-binding protein 2 isoform X1 [K10140]
  ERCC8 (487225): DNA excision repair protein ERCC-8 isoform X3 [K10570]
  CUL4B (492102): cullin-4B isoform X3 [K10609]
  CUL4A (607683): cullin-4A isoform X5 [K10609]
  DDB1 (476067): DNA damage-binding protein 1 [K10610]
  RPA2 (100856421): replication protein A 32 kDa subunit [K10739]
  RPA3 (481449): replication protein A 14 kDa subunit [K10740]
  LIG1 (100686967): DNA ligase 1 isoform X1 [K10747; EC 6.5.1.1, 6.5.1.6, 6.5.1.7]
  RFC1 (479112): replication factor C subunit 1 isoform X3 [K10754]
  RFC4 (478667): replication factor C subunit 4 isoform X1 [K10755]
  RFC2 (489798): replication factor C subunit 2 isoform X1 [K10755]
  RFC3 (477308): replication factor C subunit 3 isoform X2 [K10756]
  RFC5 (477499): replication factor C subunit 5 isoform X2 [K10756]
  XPC (476521): DNA repair protein complementing XP-C cells isoform X1 [K10838]
  RAD23B (481656): UV excision repair protein RAD23 homolog B isoform X2 [K10839]
  RAD23A (484922): UV excision repair protein RAD23 homolog A isoform X1 [K10839]
  CETN2 (481078): centrin-2 [K10840]
  482008: LOW QUALITY PROTEIN: centrin-2-like isoform X1 [K10840]
  ERCC6 (477747): DNA excision repair protein ERCC-6 [K10841]
  MNAT1 (480346): CDK-activating kinase assembly factor MAT1 isoform X3 [K10842]
  ERCC3 (476105): general transcription and DNA repair factor IIH helicase subunit XPB [K10843; EC 5.6.2.4]
  ERCC2 (493995): general transcription and DNA repair factor IIH helicase subunit XPD isoform X1 [K10844; EC 5.6.2.3]
  GTF2H5 (612182): general transcription factor IIH subunit 5 [K10845]
  ERCC5 (100855935): DNA repair protein complementing XP-G cells isoform X1 [K10846]
  XPA (481623): DNA repair protein complementing XP-A cells [K10847]
  ERCC4 (479842): DNA repair endonuclease XPF isoform X1 [K10848; EC 3.1.-.-]
  ERCC1 (612282): DNA excision repair protein ERCC-1 isoform X1 [K10849]
  POLR2M (478318): protein GRINL1A [K21987]
  UVSSA (488812): UV-stimulated scaffold protein A isoform X1 [K23720]
